Pyrimidine biosynthesis in Paeniglutamicibacter Y32M11

Genome GCF_019285735.1 (Actinomycetota); 9 of 10 orthologous groups present.

- PyrB, Asparta (COG0540; Hte carbamoyltransferase, catalytic subunit): KUF55_RS08445 (WP_132363701.1, 326 aa)
- AllB, Dihydroorotase (COG0044; EC 3.5.2.3): KUF55_RS08450 (WP_132363703.1, 444 aa), KUF55_RS17690 (WP_255557151.1, 463 aa)
  (S)-dihydroorotate + H2O = N-carbamoyl-L-aspartate + H(+)
- PyrD, Dihydroorotate dehydrogenase (COG0167; EC 1.3.5.2): KUF55_RS08665 (WP_218818589.1, 363 aa)
  (S)-dihydroorotate + a quinone = orotate + a quinol
- PyrE, Orotate phosphoribosyltransferase (COG0461; EC 2.4.2.10): KUF55_RS00845 (WP_132364148.1, 185 aa)
  orotidine 5'-phosphate + diphosphate = orotate + 5-phospho-alpha-D-ribose 1-diphosphate
- PyrF, Orotidine-5'-phosphate decarboxylase (COG0284; EC 4.1.1.23): KUF55_RS08470 (WP_132363711.1, 287 aa)
  orotidine 5'-phosphate + H(+) = UMP + CO2
- Adk, Adenylate kinase (COG0563; EC 2.7.4.3): KUF55_RS07350 (WP_132364976.1, 184 aa), KUF55_RS12235 (WP_132358646.1, 190 aa)
  AMP + ATP = 2 ADP
- PyrH, Uridylate kinase (COG0528; EC 2.7.4.22): KUF55_RS04710 (WP_132361674.1, 247 aa)
  UMP + ATP = UDP + ADP
- Ndk, Nucleoside diphosphate kinase (COG0105; EC 2.7.4.6): KUF55_RS07900 (WP_132363505.1, 138 aa)
  (1) a ribonucleoside 5'-diphosphate + ATP = a ribonucleoside 5'-triphosphate + ADP. (2) a 2'-deoxyribonucleoside 5'-diphosphate + ATP = a 2'-deoxyribonucleoside 5'-triphosphate + ADP
- PyrG, CTP synthase (UTP-ammonia lyase) (COG0504; EC 6.3.4.2): KUF55_RS05990 (WP_132364635.1, 562 aa)
  UTP + L-glutamine + ATP + H2O = CTP + L-glutamate + ADP + phosphate + 2 H(+)
Not found in this genome: PyrC (COG0418)
